L-isoleucine biosynthesis in Streptomyces vietnamensis

Class: Amino-acid biosynthesis. Proteins placed by automatic annotation (unreviewed entries).

Sub-pathway: 2-oxobutanoate from pyruvate
Step 1 of 3: (R)-citramalate synthase (EC 2.3.3.21). Genes: SVTN_26790 (A0A0B5IGG4)
  pyruvate + acetyl-CoA + H2O = (3R)-citramalate + CoA + H(+) [RHEA:19045]

Sub-pathway: L-isoleucine from 2-oxobutanoate
Step 1 of 4: acetolactate synthase (EC 2.2.1.6). Genes: SVTN_26665 (A0A0B5HZR6), SVTN_26670 (A0A0B5I4D4)
  2 pyruvate + H(+) = (2S)-2-acetolactate + CO2 [RHEA:25249]
Step 2 of 4: ketol-acid reductoisomerase (NADP(+)) (EC 1.1.1.86); ketol-acid reductoisomerase [NAD(P)(+)] (EC 1.1.1.383). Genes: ilvC (SVTN_26675, A0A0B5IAF1)
  (2R)-2,3-dihydroxy-3-methylbutanoate + NADP(+) = (2S)-2-acetolactate + NADPH + H(+) [RHEA:22068]
  (2R,3R)-2,3-dihydroxy-3-methylpentanoate + NADP(+) = (S)-2-ethyl-2-hydroxy-3-oxobutanoate + NADPH + H(+) [RHEA:13493]
Step 3 of 4: dihydroxy-acid dehydratase (EC 4.2.1.9). Genes: ilvD (SVTN_16680, A0A0B5I5Z4)
  (2R)-2,3-dihydroxy-3-methylbutanoate = 3-methyl-2-oxobutanoate + H2O [RHEA:24809]
  (2R,3R)-2,3-dihydroxy-3-methylpentanoate = (S)-3-methyl-2-oxopentanoate + H2O [RHEA:27694]
Step 4 of 4: branched-chain-amino-acid transaminase (EC 2.6.1.42). Genes: ilvE (SVTN_15840, A0A0B5HZ49), ilvE (SVTN_22075, A0A0B5IBI0)
  L-isoleucine + 2-oxoglutarate = (S)-3-methyl-2-oxopentanoate + L-glutamate [RHEA:24801]
  L-valine + 2-oxoglutarate = 3-methyl-2-oxobutanoate + L-glutamate [RHEA:24813]
  L-leucine + 2-oxoglutarate = 4-methyl-2-oxopentanoate + L-glutamate [RHEA:18321]
Step 4 of 4: branched-chain-amino-acid transaminase (EC 2.6.1.42). Genes: SVTN_26755 (A0A0B5IAH1)
  L-valine + 2-oxoglutarate = 3-methyl-2-oxobutanoate + L-glutamate [RHEA:24813]
  L-leucine + 2-oxoglutarate = 4-methyl-2-oxopentanoate + L-glutamate [RHEA:18321]
  L-isoleucine + 2-oxoglutarate = (S)-3-methyl-2-oxopentanoate + L-glutamate [RHEA:24801]
